Organism: Trichococcus patagoniensis. Proteins placed by automatic annotation (unreviewed entries).

Sub-pathway: IMP from hypoxanthine
Step 1 of 1: hypoxanthine phosphoribosyltransferase (EC 2.4.2.8). Genes: C8U37_10339 (A0A2T5IP94)
  GMP + diphosphate = guanine + 5-phospho-alpha-D-ribose 1-diphosphate [RHEA:25424]
  IMP + diphosphate = hypoxanthine + 5-phospho-alpha-D-ribose 1-diphosphate [RHEA:17973]

Pathway: IMP biosynthesis via salvage pathway (purine metabolism) in Trichococcus patagoniensis.
